Glycerophospholipid metabolism - Streptomyces hundungensis
KEGG pathway shun00564
Organism: Streptomyces hundungensis (Prokaryotes > Bacteria > Actinomycetota > Streptomyces)
Derived from the reference map by orthology, which does not show that the pathway is active here.
Class: Metabolism > Lipid metabolism

Phosphatidylethanolamine (PE) biosynthesis, PA => PS => PE (module M00093, complete in this genome)
1) Phosphatidate => CDP-diacylglycerol. CTP + Phosphatidate <=> Diphosphate + CDP-diacylglycerol (R01799, EC 2.7.7.41). Catalysed by phosphatidate cytidylyltransferase: cdsA (DWB77_02266).
2) CDP-diacylglycerol => Phosphatidylserine. CDP-diacylglycerol + L-Serine <=> CMP + Phosphatidylserine (R01800, EC 2.7.8.8). Catalysed by CDP-diacylglycerol---serine O-phosphatidyltransferase: DWB77_01621.
3) Phosphatidylserine => Phosphatidylethanolamine. Phosphatidylserine <=> Phosphatidylethanolamine + CO2 (R02055, EC 4.1.1.65). Catalysed by phosphatidylserine decarboxylase: psd (DWB77_01620).

Further reactions
1,2-Diacyl-sn-glycerol => Phosphatidate. ATP + 1,2-Diacyl-sn-glycerol <=> ADP + Phosphatidate (R02240, EC 2.7.1.107). Catalysed by diacylglycerol kinase (ATP): dagK_2 (DWB77_06123).
Phosphatidylcholine => Choline phosphate + 1,2-Diacyl-sn-glycerol. Phosphatidylcholine + H2O <=> 1,2-Diacyl-sn-glycerol + Choline phosphate (R01312, EC 3.1.4.3). Catalysed by phospholipase C: plcN_1 (DWB77_01115), plcN_2 (DWB77_01500), plcN_3 (DWB77_02377), plcN_4 (DWB77_02396), plcN_5 (DWB77_06949).
sn-Glycero-3-phosphocholine => sn-Glycerol 3-phosphate + Choline. sn-Glycero-3-phosphocholine + H2O <=> Choline + sn-Glycerol 3-phosphate (R01030, EC 3.1.4.46). Catalysed by glycerophosphoryl diester phosphodiesterase: glpQ_1 (DWB77_02233), glpQ1 (DWB77_03815), glpQ_2 (DWB77_06181), ugpQ (DWB77_06333), glpQ_3 (DWB77_06547), glpQ_4 (DWB77_06637).
sn-Glycerol 3-phosphate <=> Glycerone phosphate. sn-Glycerol 3-phosphate + NAD+ <=> Glycerone phosphate + NADH + H+ (R00842, EC 1.1.1.94). Catalysed by glycerol-3-phosphate dehydrogenase (NAD(P)+): gpsA (DWB77_02323).
1-Acyl-sn-glycerol 3-phosphate => Phosphatidate. Phosphatidate + CoA <=> 1-Acyl-sn-glycerol 3-phosphate + Acyl-CoA (R02241, EC 2.3.1.51). Catalysed by 1-acyl-sn-glycerol-3-phosphate acyltransferase: plsC_2 (DWB77_05607), plsC_3 (DWB77_05972), plsC_4 (DWB77_06180), plsC_5 (DWB77_06480), plsC_6 (DWB77_06489).
Glycerone phosphate => sn-Glycerol 1-phosphate. sn-Glycerol 1-phosphate + NAD+ <=> Glycerone phosphate + NADH + H+ (R05679, EC 1.1.1.261). Catalysed by glycerol-1-phosphate dehydrogenase [NAD(P)+]: egsA (DWB77_01414).
Glycerone phosphate => sn-Glycerol 1-phosphate. sn-Glycerol 1-phosphate + NADP+ <=> Glycerone phosphate + NADPH + H+ (R05680, EC 1.1.1.261). Catalysed by glycerol-1-phosphate dehydrogenase [NAD(P)+]: egsA.
sn-Glycerol 3-phosphate <=> Glycerone phosphate. sn-Glycerol 3-phosphate + NADP+ <=> Glycerone phosphate + NADPH + H+ (R00844, EC 1.1.1.94). Catalysed by glycerol-3-phosphate dehydrogenase (NAD(P)+): gpsA.
sn-Glycerol 3-phosphate <=> Glycerone phosphate. sn-Glycerol 3-phosphate + FAD <=> Glycerone phosphate + FADH2 (R00848, EC 1.1.5.3). Catalysed by glycerol-3-phosphate dehydrogenase: glpD2 (DWB77_03141), glpD (DWB77_06091).
Phosphatidylethanolamine => Ethanolamine phosphate + 1,2-Diacyl-sn-glycerol. Phosphatidylethanolamine + H2O <=> 1,2-Diacyl-sn-glycerol + Ethanolamine phosphate (R02052, EC 3.1.4.3). Catalysed by phospholipase C: plcN_1, plcN_2, plcN_3, plcN_4, plcN_5.
sn-Glycero-3-phosphoethanolamine => Ethanolamine + sn-Glycerol 3-phosphate. sn-Glycero-3-phosphoethanolamine + H2O <=> Ethanolamine + sn-Glycerol 3-phosphate (R01470, EC 3.1.4.46). Catalysed by glycerophosphoryl diester phosphodiesterase: glpQ_1, glpQ1, glpQ_2, ugpQ, glpQ_3, glpQ_4.
CDP-diacylglycerol => Phosphatidylglycerophosphate. CDP-diacylglycerol + sn-Glycerol 3-phosphate <=> CMP + Phosphatidylglycerophosphate (R01801, EC 2.7.8.5). Catalysed by CDP-diacylglycerol---glycerol-3-phosphate 3-phosphatidyltransferase: pgsA2 (DWB77_02159).
Phosphatidylglycerol => 1,2-Diacyl-sn-glycerol + 1,2-Diacyl-sn-glycerol. Phosphatidylglycerol + H2O <=> 1,2-Diacyl-sn-glycerol + sn-Glycerol 3-phosphate (R02027, EC 3.1.4.3). Catalysed by phospholipase C: plcN_1, plcN_2, plcN_3, plcN_4, plcN_5.
CDP-diacylglycerol + Phosphatidylglycerol => Cardiolipin. Phosphatidylglycerol + CDP-diacylglycerol <=> Cardiolipin + CMP (R02030, EC 2.7.8.41). Catalysed by cardiolipin synthase (CMP-forming): pgsA1 (DWB77_06370).
Phosphatidylglycerol => Cardiolipin. 2 Phosphatidylglycerol <=> Cardiolipin + Glycerol (R07390, EC 2.7.8.-). Catalysed by cardiolipin synthase A/B: ywiE (DWB77_00524).

Modules complete in this genome
Phosphatidylethanolamine (PE) biosynthesis, PA => PS => PE (M00093)
